Peptidyl-diphthamide biosynthesis in Diplocarpon coronariae

Class: Protein modification. Proteins placed by automatic annotation (unreviewed entries).

Member: 2-(3-amino-3-carboxypropyl)histidine synthase (EC 2.5.1.108). Genes: B2J93_1827 (A0A218ZEQ3)
  L-histidyl-[translation elongation factor 2] + S-adenosyl-L-methionine = 2-[(3S)-amino-3-carboxypropyl]-L-histidyl-[translation elongation factor 2] + S-methyl-5'-thioadenosine + H(+) [RHEA:36783]
Member: diphthine methyl ester synthase (EC 2.1.1.314). Genes: B2J93_7611 (A0A218Z7S7)
  2-[(3S)-amino-3-carboxypropyl]-L-histidyl-[translation elongation factor 2] + 4 S-adenosyl-L-methionine = diphthine methyl ester-[translation elongation factor 2] + 4 S-adenosyl-L-homocysteine + 3 H(+) [RHEA:42652]
Member. Genes: B2J93_9322 (A0A218Z982)
  [3Fe-4S](1+)-[protein] + Fe(2+)-[Dph3] = [3Fe-4S](0)-[protein] + Fe(3+)-[Dph3] [RHEA:71235]
  2 [3Fe-4S](0)-[protein] + 2 Fe(2+)-[Dph3] + NADH = 2 [4Fe-4S](1+)-[protein] + 2 [Dph3] + NAD(+) + H(+) [RHEA:71239]
Other members. Genes: B2J93_7979 (A0A218ZB26), B2J93_8954 (A0A218ZI47)
